Spermidine biosynthesis in Halalkalibaculum roseum

Class: Amine and polyamine biosynthesis. Proteins placed by automatic annotation (unreviewed entries).

Sub-pathway: spermidine from putrescine
Step 1 of 1: spermidine synthase (EC 2.5.1.16). Genes: speE (G3570_06850, A0A6M1T7U3)
  S-adenosyl 3-(methylsulfanyl)propylamine + putrescine = S-methyl-5'-thioadenosine + spermidine + H(+) [RHEA:12721]
